AGORA2 Streptococcus pneumoniae 70585: Glutathione metabolism
Organism: Streptococcus pneumoniae 70585
5 reactions and 3 genes.

reaction | equation | compartment | EC | gene rule | PMID
Alanyl Aminopeptidase (Cys-Gly) | L-cysteinylglycine + Water => L-cysteine + Glycine | cytosol | 3.4.11.1, 3.4.11.2, 3.4.11.23, 3.4.13.-, 3.4.13.18 | SP70585_RS05760 or SP70585_RS01225 | -
Gamma-Glutamylcysteine Synthetase | ATP + L-cysteine + L-glutamate => ADP + gamma-L-Glutamyl-L-cysteine + proton + hydrogenphosphate | cytosol | 6.3.2.2 | - | -
Glutathione Synthetase | ATP + gamma-L-Glutamyl-L-cysteine + Glycine => ADP + Reduced glutathione + proton + hydrogenphosphate | cytosol | 6.3.2.3 | - | -
glutathione disulfide reductase | 2 Reduced glutathione + Nicotinamide adenine dinucleotide phosphate <=> Oxidized glutathione + proton + Nicotinamide adenine dinucleotide phosphate - reduced | cytosol | 1.8.1.7 | SP70585_RS04075 | -
Gamma-glutamyltransferase | L-cysteinylglycine + L-glutamate => Reduced glutathione + Water | cytosol | 2.3.2.2 | - | -

Genes: SP70585_RS05760, SP70585_RS01225, SP70585_RS04075